Lipid metabolism > galactolipid and sulfolipid biosynthesis > UDP-sulfoquinovose:DAG sulfoquinovosyltransferase
Salvia bowleyana, MapMan bin assignment (PLAZA 5.0)

Identifier: 5.3.7
Parent bin: Lipid metabolism > galactolipid and sulfolipid biosynthesis

Genes assigned to this bin (4):
SalBow5G3819, SalBow5G4142, SalBow4G2524, SalBow4G1026
